tRNA modification in Leptolyngbya boryana IAM M-101

Genome GCF_002142475.1 (Cyanobacteriota); 41 of 67 orthologous groups present.

- DusA, tRNA-dihydrouridine synthase (COG0042; EC 1.3.1.91): LBWT_RS13425 (WP_017288646.1, 335 aa), LBWT_RS18625 (WP_316426824.1, 378 aa)
- MiaA, tRNA A37 N6-isopentenylltransferase MiaA (COG0324; EC 2.5.1.75): LBWT_RS17825 (WP_017287769.1, 324 aa)
- MiaB, tRNA A37 methylthiotransferase MiaB (COG0621; EC 2.8.4.3): LBWT_RS02440 (WP_017290906.1, 450 aa), LBWT_RS23590 (WP_017286458.1, 450 aa)
- MiaE, tRNA isopentenyl-2-thiomethyl-A37 hydroxylase MiaE (COG4445): LBWT_RS21860 (WP_239741300.1, 198 aa)
- TsaB, tRNA A37 threonylcarbamoyladenosine modification protein TsaB (COG1214): LBWT_RS25870 (WP_017285989.1, 199 aa)
- TsaC, tRNA A37 threonylcarbamoyladenosine synthetase subunit TsaC/SUA5/YrdC (COG0009; EC 2.7.7.87): LBWT_RS05370 (WP_017290305.1, 220 aa), LBWT_RS18155 (WP_017287700.1, 192 aa)
- TsaD, tRNA A37 threonylcarbamoyltransferase TsaD (COG0533; EC 2.3.1.234): LBWT_RS16750 (WP_017287986.1, 346 aa)
- TsaE, tRNA A37 threonylcarbamoyladenosine biosynthesis protein TsaE (COG0802): LBWT_RS07845 (WP_017289800.1, 151 aa)
- Trm11, tRNA G10 N-methylase Trm11 (COG1041; EC 2.1.1.214): LBWT_RS25105 (WP_017286147.1, 422 aa)
- TrmB, tRNA G46 N7-methylase TrmB (COG0220; EC 2.1.1.33): LBWT_RS28585 (WP_017291477.1, 210 aa)
- TrmD, tRNA G37 N-methylase TrmD (COG0336; EC 2.1.1.228): LBWT_RS08105 (WP_017289744.1, 242 aa)
- MnmA, tRNA U34 2-thiouridine synthase MnmA/TrmU, contains the PP-loop ATPase domain (COG0482; EC 2.8.1.13): LBWT_RS25705 (WP_026148378.1, 350 aa)
- MnmC, tRNA U34 5-methylaminomethyl-2-thiouridine-forming methyltransferase MnmC (COG4121; EC 2.1.1.61): LBWT_RS25645 (WP_017286035.1, 289 aa)
- MnmE, tRNA U34 5-carboxymethylaminomethyl modifying GTPase MnmE/TrmE (COG0486): LBWT_RS21565 (WP_017286989.1, 452 aa)
- MnmG, tRNA U34 5-carboxymethylaminomethyl modifying enzyme MnmG/GidA (COG0445): LBWT_RS10655 (WP_017289203.1, 634 aa)
- PcnB, tRNA nucleotidyltransferase/poly(A) polymerase (COG0617; EC 2.7.7.72): LBWT_RS02505 (WP_017290893.1, 881 aa), LBWT_RS23310 (WP_017286513.1, 432 aa)
- QueA, S-adenosylmethionine:tRNA-ribosyltransferase-isomerase (queuine synthetase) (COG0809; EC 2.4.99.17): LBWT_RS13905 (WP_317135490.1, 274 aa), LBWT_RS13915 (WP_086371017.1, 92 aa)
- QueC, 7-cyano-7-deazaguanine synthase (queuosine biosynthesis) (COG0603; EC 6.3.4.20): LBWT_RS04530 (WP_017290474.1, 230 aa)
- QueD, 6-pyruvoyl-tetrahydropterin synthase (COG0720; EC 4.1.2.50): LBWT_RS05120 (WP_017290353.1, 129 aa), LBWT_RS09715 (WP_086370993.1, 289 aa)
- QueE, 7-carboxy-7-deazaguanine synthase NrdG/QueE (COG0602; EC:4.3.99.3): LBWT_RS05115 (WP_017290354.1, 203 aa), LBWT_RS11700 (WP_017288997.1, 207 aa)
- QueFC, NADPH-dependent 7-cyano-7-deazaguanine reductase QueF, C-terminal domain (COG0780; EC 1.7.1.13): LBWT_RS17000 (WP_017287934.1, 131 aa)
- QueG, Epoxyqueuosine reductase QueG (queuosine biosynthesis) (COG1600; EC 1.17.99.6): LBWT_RS01860 (WP_017291023.1, 303 aa)
- SpoU, tRNA G18 (ribose-2'-O)-methylase SpoU (COG0566; EC 2.1.1.34): LBWT_RS10070 (WP_017289327.1, 258 aa), LBWT_RS33595 (WP_017289720.1, 553 aa)
- TadA, tRNA(Arg) A34 adenosine deaminase TadA (COG0590; EC 3.5.4.33): LBWT_RS00835 (WP_017291228.1, 167 aa), LBWT_RS19215 (WP_017287491.1, 162 aa), LBWT_RS23385 (WP_017286498.1, 159 aa)
- RluF, tRNA(Tyr)-35 pseudouridylate synthase RluF (COG1187): LBWT_RS22695 (WP_017286640.1, 196 aa), LBWT_RS27085 (WP_026148340.1, 262 aa)
- Tgt, Queuine/archaeosine tRNA-ribosyltransferase (COG0343; EC 2.4.2.29): LBWT_RS11290 (WP_071596175.1, 368 aa)
- TilS, tRNA(Ile)-lysidine synthase TilS/MesJ or tRNA-C32 2-thiocytidine synthase TtcA (COG0037; EC 6.3.4.19;EC 2.8.1.-): LBWT_RS02605 (WP_017290872.1, 323 aa)
- Trm4, tRNA-C34 or C48 C5-methylase Trm4/Trm9 (COG0144; EC:2.1.1.229;EC 2.1.1.-): LBWT_RS16610 (WP_017288014.1, 440 aa)
- TrmA, tRNA/tmRNA/rRNA uracil-C5-methylase, TrmA/RlmC/RlmD family (COG2265; EC 2.1.1.35;EC 2.1.1.189;EC 2.1.1.190): LBWT_RS02770 (WP_017290835.1, 269 aa), LBWT_RS05295 (WP_017290319.1, 466 aa)
- TrmFO, Folate-dependent tRNA-U54 methylase TrmFO/GidA (COG1206; EC 2.1.1.74): LBWT_RS05160 (WP_017290346.1, 456 aa)
- TrmJ, tRNA-C32,U32 (ribose-2'-O)-methylase TrmJ or a related methyltransferase (COG0565; EC 2.1.1.200): LBWT_RS26775 (WP_017285808.1, 239 aa)
- Dcm, tRNA-C38 C5-methylase DNMT2/TRDMT1 (COG0270; EC 2.1.1.204): LBWT_RS09030 (WP_017289542.1, 469 aa), LBWT_RS29355 (WP_017286776.1, 256 aa)
- CmoM, tRNA-U34 5-carboxymethoxyuridine methylase CmoM (COG2227; EC:2.1.1.-): LBWT_RS06555 (WP_017290062.1, 446 aa), LBWT_RS06905 (WP_017289992.1, 1408 aa), LBWT_RS08595 (WP_017289638.1, 393 aa), LBWT_RS10480 (WP_017289242.1, 318 aa), LBWT_RS14860 (WP_148664736.1, 337 aa), LBWT_RS17870 (WP_017287758.1, 257 aa), LBWT_RS17900 (WP_017287752.1, 212 aa), LBWT_RS22135 (WP_017286755.1, 500 aa), LBWT_RS22840 (WP_036044424.1, 410 aa), LBWT_RS23465 (WP_017286482.1, 228 aa), LBWT_RS30100 (WP_017291831.1, 247 aa)
- TapT, tRNA-U47 aminocarboxypropyltransferase TapT (COG1187; EC:2.5.1.25): LBWT_RS22695 (WP_017286640.1, 196 aa), LBWT_RS27085 (WP_026148340.1, 262 aa)
- TrmL, tRNA(Leu) C34 or U34 (ribose-2'-O)-methylase TrmL, contains SPOUT domain (COG0219; EC 2.1.1.207): LBWT_RS13500 (WP_017288631.1, 153 aa)
- TrmR, tRNA 5-hydroxyU34 O-methylase TrmR/YrrM (COG4122; EC 2.1.1.-): LBWT_RS00275 (WP_017291347.1, 219 aa), LBWT_RS02695 (WP_017290850.1, 223 aa), LBWT_RS27565 (WP_017285641.1, 210 aa)
- Trm1, tRNA-G26 N,N-dimethylase Trm1 (COG1867; EC 2.1.1.216): LBWT_RS05415 (WP_017290296.1, 363 aa)
- Trm14, tRNA-G6 N2-methylase Trm14 (COG0116; EC 2.1.1.256): LBWT_RS23045 (WP_017286568.1, 374 aa)
- TruA, tRNA-U38,U39,U40 pseudouridine synthase TruA (COG0101; EC 5.4.99.12): LBWT_RS09125 (WP_017289524.1, 280 aa)
- TruB, tRNA-U55 pseudouridine synthase TruB (COG0130; EC 5.4.99.25): LBWT_RS13165 (WP_026148702.1, 283 aa)
- Tyw1, Wyosine [tRNA(Phe)-imidazoG37] synthetase (COG0731; EC 4.1.3.44): LBWT_RS11695 (WP_017288998.1, 263 aa)
Not found in this genome: TcdA (COG1179), Bud32 (COG3642), Pcc1 (COG2892), CCA1 (COG1746), Cgi121 (COG1617), Gcd14 (COG2519), Pus10 (COG1258), SEN2 (COG1676), SelU (COG2603), Tan1 (COG1818), Thg1 (COG4021), TiaS (COG1571), TmcA (COG1444), TmcAL (COG1323), Trl1 (COG5324), Trm5 (COG2520), Trm7 (COG0293), CmoB (COG0500), TrmK (COG2384), TrmN6 (COG4123), TrmO (COG1720), TrmY (COG1901), Trm10 (COG2419), TruD (COG0585), Tyw3 (COG1590),  (COG2117)
